Organism: Arabidopsis thaliana
Source: MapMan bin assignment (PLAZA 5.0)

Cation-transporting (1):
PDR2

MapMan bin: Solute transport > primary active transport > P-type ATPase superfamily > P5 family
Identifier: 24.1.2.5
Parent bin: Solute transport > primary active transport > P-type ATPase superfamily
Child terms with annotated genes: Solute transport > primary active transport > P-type ATPase superfamily > P5 family > P5-type cation-transporting ATPase (MIA) (1)
